Hydrogen sulfide biosynthesis in Altererythrobacter lutimaris

Class: Sulfur metabolism. Proteins placed by automatic annotation (unreviewed entries).

Sub-pathway: sulfite from sulfate
Step 1 of 3: sulfate adenylyltransferase (EC 2.7.7.4); adenylyl-sulfate kinase (EC 2.7.1.25). Genes: cysN (HUO12_11355, A0A850H8L0)
  sulfate + ATP + H(+) = adenosine 5'-phosphosulfate + diphosphate [RHEA:18133]
  adenosine 5'-phosphosulfate + ATP = 3'-phosphoadenylyl sulfate + ADP + H(+) [RHEA:24152]
